# Predicted complex ALKBH8-ANKLE2-ARPP19-ATOSA and others
Organism: Homo sapiens
Complex Portal accession: CPX-20632

Components:
PTPDC1 (Protein tyrosine phosphatase domain-containing protein 1, UniProt A2A3K4)
STK25 (Serine/threonine-protein kinase 25, UniProt O00506)
FOXS1 (Forkhead box protein S1, UniProt O43638)
STRN (Striatin, UniProt O43815)
PPFIA3 (Liprin-alpha-3, UniProt O75145)
CEP43 (Centrosomal protein 43, UniProt O95684)
MAP4K4 (Mitogen-activated protein kinase kinase kinase kinase 4, UniProt O95819)
FECH (Ferrochelatase, mitochondrial, UniProt P22830)
PPP2R1A (Serine/threonine-protein phosphatase 2A 65 kDa regulatory subunit A alpha isoform, UniProt P30153)
PPP2R1B (Serine/threonine-protein phosphatase 2A 65 kDa regulatory subunit A beta isoform, UniProt P30154)
CCNG1 (Cyclin-G1, UniProt P51959)
ARPP19 (cAMP-regulated phosphoprotein 19, UniProt P56211)
PPP4C (Serine/threonine-protein phosphatase 4 catalytic subunit, UniProt P60510)
PPP2CB (Serine/threonine-protein phosphatase 2A catalytic subunit beta isoform, UniProt P62714)
PPP2R2A (Serine/threonine-protein phosphatase 2A 55 kDa regulatory subunit B alpha isoform, UniProt P63151)
PPP2CA (Serine/threonine-protein phosphatase 2A catalytic subunit alpha isoform, UniProt P67775)
IGBP1 (Immunoglobulin-binding protein 1, UniProt P78318)
PPP2R2B (Serine/threonine-protein phosphatase 2A 55 kDa regulatory subunit B beta isoform, UniProt Q00005)
PPP2R3A (Serine/threonine-protein phosphatase 2A regulatory subunit B'' subunit alpha, UniProt Q06190)
FOXC1 (Forkhead box protein C1, UniProt Q12948)
STRN3 (Striatin-3, UniProt Q13033)
PPFIA1 (Liprin-alpha-1, UniProt Q13136)
PPP2R5C (Serine/threonine-protein phosphatase 2A 56 kDa regulatory subunit gamma isoform, UniProt Q13362)
SERTAD2 (SERTA domain-containing protein 2, UniProt Q14140)
PPP2R5D (Serine/threonine-protein phosphatase 2A 56 kDa regulatory subunit delta isoform, UniProt Q14738)
SLMAP (Sarcolemmal membrane-associated protein, UniProt Q14BN4)
PPP2R5A (Serine/threonine-protein phosphatase 2A 56 kDa regulatory subunit alpha isoform, UniProt Q15172)
PPP2R5B (Serine/threonine-protein phosphatase 2A 56 kDa regulatory subunit beta isoform, UniProt Q15173)
CCDC6 (Coiled-coil domain-containing protein 6, UniProt Q16204)
PPP2R5E (Serine/threonine-protein phosphatase 2A 56 kDa regulatory subunit epsilon isoform, UniProt Q16537)
CCNG2 (Cyclin-G2, UniProt Q16589)
ATOSA (Atos homolog protein A, UniProt Q32MH5)
SGO2 (Shugoshin 2, UniProt Q562F6)
SGO1 (Shugoshin 1, UniProt Q5FBB7)
IER5L (Immediate early response gene 5-like protein, UniProt Q5T953)
STRIP1 (Striatin-interacting protein 1, UniProt Q5VSL9)
CEP350 (Centrosome-associated protein 350, UniProt Q5VT06)
IER5 (Immediate early response gene 5 protein, UniProt Q5VY09)
PPP2R2D (Serine/threonine-protein phosphatase 2A 55 kDa regulatory subunit B delta isoform, UniProt Q66LE6)
ATOSB (Atos homolog protein B, UniProt Q7L5A3)
TAOK1 (Serine/threonine-protein kinase TAO1, UniProt Q7L7X3)
FILIP1 (Filamin-A-interacting protein 1, UniProt Q7Z7B0)
ANKLE2 (Ankyrin repeat and LEM domain-containing protein 2, UniProt Q86XL3)
ZGRF1 (5'-3' DNA helicase ZGRF1, UniProt Q86YA3)
PGCKA1 (PDCD10 and GCKIII kinases-associated protein 1, UniProt Q8IY42)
FBXL16 (F-box/LRR-repeat protein 16, UniProt Q8N461)
PPP4R1 (Serine/threonine-protein phosphatase 4 regulatory subunit 1, UniProt Q8TF05)
SKA2 (Spindle and kinetochore-associated protein 2, UniProt Q8WVK7)
CTTNBP2 (Cortactin-binding protein 2, UniProt Q8WZ74)
LPP (Lipoma-preferred partner, UniProt Q93052)
PPP2R3C (Serine/threonine-protein phosphatase 2A regulatory subunit B'' subunit gamma, UniProt Q969Q6)
ALKBH8 (tRNA (carboxymethyluridine(34)-5-O)-methyltransferase ALKBH8, UniProt Q96BT7)
PABIR1 (PPP2R1A-PPP2R2A-interacting phosphatase regulator 1, UniProt Q96E09)
NUDT11 (Diphosphoinositol polyphosphate phosphohydrolase 3-beta, UniProt Q96G61)
INTS4 (Integrator complex subunit 4, UniProt Q96HW7)
FOXC2 (Forkhead box protein C2, UniProt Q99958)
SIKE1 (Suppressor of IKBKE 1, UniProt Q9BRV8)
IER2 (Immediate early response gene 2 protein, UniProt Q9BTL4)
PDCD10 (Programmed cell death protein 10, UniProt Q9BUL8)
PRR14 (Proline-rich protein 14, UniProt Q9BWN1)
RAB11FIP5 (Rab11 family-interacting protein 5, UniProt Q9BXF6)
CDCA4 (Cell division cycle-associated protein 4, UniProt Q9BXL8)
PRDM14 (PR domain zinc finger protein 14, UniProt Q9GZV8)
C1orf21 (Uncharacterized protein C1orf21, UniProt Q9H246)
STRN4 (Striatin-4, UniProt Q9NRL3)
DEPP1 (Protein DEPP1, UniProt Q9NTK1)
FOXD4L1 (Forkhead box protein D4-like 1, UniProt Q9NU39)
ZBTB40 (Zinc finger and BTB domain-containing protein 40, UniProt Q9NUA8)
SERTAD4 (SERTA domain-containing protein 4, UniProt Q9NUC0)
INTS9 (Integrator complex subunit 9, UniProt Q9NV88)
FGFR1OP2 (FGFR1 oncogene partner 2, UniProt Q9NVK5)
TBCCD1 (TBCC domain-containing protein 1, UniProt Q9NVR7)
STK26 (Serine/threonine-protein kinase 26, UniProt Q9P289)
CTTNBP2NL (CTTNBP2 N-terminal-like protein, UniProt Q9P2B4)
LIMD1 (LIM domain-containing protein 1, UniProt Q9UGP4)
SERTAD1 (SERTA domain-containing protein 1, UniProt Q9UHV2)
ZNF580 (Zinc finger protein 580, UniProt Q9UK33)
INTS6 (Integrator complex subunit 6, UniProt Q9UL03)
STRIP2 (Striatin-interacting protein 2, UniProt Q9ULQ0)
TRAF3IP3 (TRAF3-interacting JNK-activating modulator, UniProt Q9Y228)
PPP2R2C (Serine/threonine-protein phosphatase 2A 55 kDa regulatory subunit B gamma isoform, UniProt Q9Y2T4)
MOB4 (MOB-like protein phocein, UniProt Q9Y3A3)
PPME1 (Protein phosphatase methylesterase 1, UniProt Q9Y570)
PPP2R3B (Serine/threonine-protein phosphatase 2A regulatory subunit B'' subunit beta, UniProt Q9Y5P8)
STK24 (Serine/threonine-protein kinase 24, UniProt Q9Y6E0)

hu.MAP: huMAP3_13510.1
Evidence: machine learning method evidence used in automatic assertion (ECO:0008004)